Gluconeogenesis in Romboutsia ilealis

Class: Carbohydrate biosynthesis. Proteins placed by automatic annotation (unreviewed entries).

Member: fructose-bisphosphatase (EC 3.1.3.11). Genes: fbp (CRIB_2020, A0A1V1I334)
  beta-D-fructose 1,6-bisphosphate + H2O = beta-D-fructose 6-phosphate + phosphate [RHEA:11064]
Member: glucose-6-phosphate isomerase (EC 5.3.1.9). Genes: pgi (CRIB_140, A0A1V1HYC1)
  alpha-D-glucose 6-phosphate = beta-D-fructose 6-phosphate [RHEA:11816]
Member: triose-phosphate isomerase (EC 5.3.1.1). Genes: tpiA (CRIB_189, A0A1V1HYI9)
  D-glyceraldehyde 3-phosphate = dihydroxyacetone phosphate [RHEA:18585]
Member: phosphoenolpyruvate carboxykinase (ATP) (EC 4.1.1.49). Genes: CRIB_1289 (A0A1V1I103)
  oxaloacetate + ATP = phosphoenolpyruvate + ADP + CO2 [RHEA:18617]
Member: L-serine ammonia-lyase (EC 4.3.1.17). Genes: CRIB_428 (A0A1V1HZ37)
  L-serine = pyruvate + NH4(+) [RHEA:19169]
